Organism: Pseudoduganella armeniaca. Proteins placed by automatic annotation (unreviewed entries).

Sub-pathway: L-seryl-tRNA(Sec) from L-serine and tRNA(Sec)
Step 1 of 1: serine--tRNA ligase (EC 6.1.1.11). Genes: serS (C9I28_11415, A0A2R4C9Q6)
  tRNA(Ser) + L-serine + ATP = L-seryl-tRNA(Ser) + AMP + diphosphate + H(+) [RHEA:12292]
  tRNA(Sec) + L-serine + ATP = L-seryl-tRNA(Sec) + AMP + diphosphate + H(+) [RHEA:42580]

Pathway: selenocysteinyl-tRNA(Sec) biosynthesis (aminoacyl-trna biosynthesis) in Pseudoduganella armeniaca.
